Organism: Plasmodium falciparum

Inferred computationally, by protein orthology, from the curated human pathway; names of forms and residue numbers follow that pathway's proteins.

Steps (the source gives no order):

Step 1: prostaglandin H2 => prostaglandin E2
PGH2 -> PGE2
Takes place in: cytosol
Catalysed by: PTGES3 (PF3D7_1453700), prostaglandin-E synthase activity (EC 5.3.99.3)
Where:
  PGH2 = prostaglandin H2(1-)
  PGE2 = prostaglandin E2(1-)
Evidence (PubMed): 12835322, 10922363

Step 2: PGH2 is isomerised to PGD2 by HPGDS
PGH2 -> PGD2
Takes place in: cytosol
Catalysed by: HPGDS dimer, prostaglandin-D synthase activity (EC 5.3.99.2)
Where:
  PGD2 = prostaglandin D2(1-)
  HPGDS dimer = complex of 2 GSH, 2 HPGDS (GST)
  GSH = glutathionate(1-)
Evidence (PubMed): 11672424, 12627223

Members (2): GST, PF3D7_1453700

These steps make up the pathway: Synthesis of Prostaglandins (PG) and Thromboxanes (TX)
Reactome R-PFA-2162123; GO: prostanoid biosynthetic process (GO:0046457)

Parent pathway: Arachidonate metabolism

Evidence (PubMed): 19244215, 20655950